Pyridoxal 5'-phosphate salvage in Kaistella chaponensis

Class: Cofactor metabolism. Proteins placed by automatic annotation (unreviewed entries).

Sub-pathway: pyridoxal 5'-phosphate from pyridoxine 5'-phosphate
Step 1 of 1: pyridoxal 5'-phosphate synthase (EC 1.4.3.5). Genes: pdxH (SAMN05421789_11242, A0A1N7N753)
  pyridoxine 5'-phosphate + O2 = pyridoxal 5'-phosphate + H2O2 [RHEA:15149]
  pyridoxamine 5'-phosphate + O2 + H2O = pyridoxal 5'-phosphate + H2O2 + NH4(+) [RHEA:15817]
